Pantothenate and CoA biosynthesis in unclassified Bacteroides (metagenomic species pangenome msp_0355)
Subsystem of Gut microbiome atlas model msp_0355, a genome-scale metabolic model of unclassified Bacteroides (metagenomic species pangenome msp_0355). It holds 13 reactions.
The model file names no subsystems; reactions are grouped by the subsystem or pathway that their identifiers have in BiGG, VMH, KEGG or MetaCyc, so a group may be only a fragment of its pathway.

reaction | equation | compartment | EC | gene rule | PMID
rxn00003: 2-Acetolactate pyruvate-lyase (carboxylating) | 2 Pyruvate + H+ -> CO2 + ALCTT | cytosol | 2.2.1.6, 4.1.3.18 | - | -
rxn02186: 2,3-Dihydroxy-3-methylbutanoate:NADP+ oxidoreductase (isomerizing) | NADPH + H+ + ALCTT -> NADP + 2,3-Dihydroxy-isovalerate | cytosol | 1.1.1.86 | - | -
rxn00898: 2,3-Dihydroxy-3-methylbutanoate hydro-lyase | 2,3-Dihydroxy-isovalerate -> H2O + 3-Methyl-2-oxobutanoate | cytosol | 4.2.1.9 | - | -
rxn00912: 5,10-Methylenetetrahydrofolate:3-methyl-2-oxobutanoate | H2O + 3-Methyl-2-oxobutanoate + 5-10-Methylenetetrahydrofolate <-> Tetrahydrofolate + 2-Dehydropantoate | cytosol | 2.1.2.11 | - | -
rxn01790: (R)-Pantoate:NADP+ 2-oxidoreductase | NADPH + H+ + 2-Dehydropantoate -> NADP + Pantoate | cytosol | 1.1.1.169 | - | -
rxn02128: ATP:pantothenate 4'-phosphotransferase | ATP + Pantetheine -> ADP + Phosphopantetheine | cytosol | 2.7.1.33, 2.7.1.34 | - | -
rxn02175: ATP:pantetheine-4'-phosphate adenylyltransferase | ATP + Phosphopantetheine <-> PPi + Dephospho-CoA | cytosol | 2.7.7.3 | - | -
rxn00100: ATP:dephospho-CoA 3'-phosphotransferase | ATP + Dephospho-CoA -> ADP + CoA | cytosol | 2.7.1.24 | - | -
rxn02176: Dephospho-CoA nucleotidohydrolase | H2O + Dephospho-CoA -> AMP + Phosphopantetheine | cytosol | 3.6.1.9 | - | -
rxn03047: ATP:pantothenate 4'-phosphotransferase | ATP + N-Pantothenoylcysteine <-> ADP + (R)-4'-Phosphopantothenoyl-L-cysteine | cytosol | 2.7.1.33 | - | -
rxn02341: N-[(R)-4'-Phosphopantothenoyl]-L-cysteine carboxy-lyase | H+ + (R)-4'-Phosphopantothenoyl-L-cysteine -> CO2 + Phosphopantetheine | cytosol | 4.1.1.36 | - | -
rxn12510: ATP:pantothenate 4'-phosphotransferase | ATP + PAN -> ADP + 4-phosphopantothenate | cytosol | 2.7.1.33 | - | -
rxn09177: phosphopantothenate-cysteine ligase | CTP + L-Cysteine + 4-phosphopantothenate -> PPi + CMP + (R)-4'-Phosphopantothenoyl-L-cysteine | cytosol | 6.3.2.5 | - | -